# External stimuli response > symbiont > common symbiotic signalling pathway (CSSP) > LysM receptor kinase (NFR1/LYK3)

Organism: Beta vulgaris subsp. vulgaris
Source: MapMan bin assignment (MapMan store resource 534)

Genes assigned to this bin (6):
- bv6_138020_hfkk
- bv1_020680_ftta
- bv6_138000_szwx
- bv6_138030_hrck
- bv6_141580_ozim
- bv6_138010_ehow

Identifier: 26.10.1.1
Parent bin: External stimuli response > symbiont > common symbiotic signalling pathway (CSSP)
